Organism: Spiroplasma taiwanense CT-1. Proteins placed by automatic annotation (unreviewed entries).

Sub-pathway: XMP from IMP
Step 1 of 1: IMP dehydrogenase (EC 1.1.1.205). Genes: guaB (STAIW_v1c06840, S5LXG3)
  IMP + NAD(+) + H2O = XMP + NADH + H(+) [RHEA:11708]

Pathway: XMP biosynthesis via de novo pathway (purine metabolism) in Spiroplasma taiwanense CT-1.
